Organism: Gordonia asplenii. Proteins placed by automatic annotation (unreviewed entries).

Sub-pathway: 2-hydroxy-3-oxobutyl phosphate from D-ribulose 5-phosphate
Step 1 of 1: 3,4-dihydroxy-2-butanone-4-phosphate synthase (EC 4.1.99.12); GTP cyclohydrolase II (EC 3.5.4.25). Genes: ribBA (HH308_04415, A0A848KP49)
  D-ribulose 5-phosphate = (2S)-2-hydroxy-3-oxobutyl phosphate + formate + H(+) [RHEA:18457]
  GTP + 4 H2O = 2,5-diamino-6-hydroxy-4-(5-phosphoribosylamino)-pyrimidine + formate + 2 phosphate + 3 H(+) [RHEA:23704]

Sub-pathway: 5-amino-6-(D-ribitylamino)uracil from GTP
Step 2 of 4: diaminohydroxyphosphoribosylaminopyrimidine deaminase (EC 3.5.4.26); 5-amino-6-(5-phosphoribosylamino)uracil reductase (EC 1.1.1.193). Genes: ribD (HH308_04380, A0A848KQW5)
  2,5-diamino-6-hydroxy-4-(5-phosphoribosylamino)-pyrimidine + H2O + H(+) = 5-amino-6-(5-phospho-D-ribosylamino)uracil + NH4(+) [RHEA:21868]
  5-amino-6-(5-phospho-D-ribitylamino)uracil + NADP(+) = 5-amino-6-(5-phospho-D-ribosylamino)uracil + NADPH + H(+) [RHEA:17845]

Sub-pathway: riboflavin from 2-hydroxy-3-oxobutyl phosphate and 5-amino-6-(D-ribitylamino)uracil
Step 1 of 2: 6,7-dimethyl-8-ribityllumazine synthase (EC 2.5.1.78). Genes: ribH (HH308_04420, A0A848KR96)
  (2S)-2-hydroxy-3-oxobutyl phosphate + 5-amino-6-(D-ribitylamino)uracil = 6,7-dimethyl-8-(1-D-ribityl)lumazine + phosphate + 2 H2O + H(+) [RHEA:26152]

Pathway: riboflavin biosynthesis (cofactor biosynthesis) in Gordonia asplenii.
